Organism: Psychrobacter piechaudii. Proteins placed by automatic annotation (unreviewed entries).

Sub-pathway: CO(2) and NH(3) from urea (urease route)
Step 1 of 1: urease (EC 3.5.1.5). Genes: ureA (A1232T_00040, A0A1R4G931), ureC (A1232T_00042, A0A1R4G964), ureB (A1232T_00041, A0A1R4G9E5)
  urea + 2 H2O + H(+) = hydrogencarbonate + 2 NH4(+) [RHEA:20557]

Pathway: urea degradation (nitrogen metabolism) in Psychrobacter piechaudii.
